A KEGG organism pathway
Organism: Eumetopias jubatus (Steller sea lion) (Eukaryotes > Animals > Mammals > Carnivora)
Projected from a reference pathway through KEGG orthologs, so not all of it need apply to this organism.

## Reactions
2-Oxo-3-hydroxy-4-phosphobutanoate <=> O-Phospho-4-hydroxy-L-threonine. O-Phospho-4-hydroxy-L-threonine + 2-Oxoglutarate <=> 2-Oxo-3-hydroxy-4-phosphobutanoate + L-Glutamate (R05085, EC 2.6.1.52). Catalysed by phosphoserine aminotransferase: PSAT1 (114198734).
Pyridoxine phosphate => Pyridoxal phosphate. Pyridoxine phosphate + Oxygen <=> Hydrogen peroxide + Pyridoxal phosphate (R00278, EC 1.4.3.5). Catalysed by pyridoxamine 5'-phosphate oxidase: PNPO (114198472).
Pyridoxal => Pyridoxal phosphate. ATP + Pyridoxal <=> ADP + Pyridoxal phosphate (R00174, EC 2.7.1.35). Catalysed by pyridoxine kinase: PDXK (114226439).
Pyridoxal phosphate => Pyridoxal. Pyridoxal phosphate + H2O <=> Pyridoxal + Orthophosphate (R00173, EC 3.1.3.74). Catalysed by pyridoxal phosphatase: PDXP (114218383); pyridoxal phosphate phosphatase PHOSPHO2: PHOSPHO2 (114224357).
Pyridoxal => 4-Pyridoxate. Pyridoxal + Oxygen + H2O <=> 4-Pyridoxate + Hydrogen peroxide (R01709, EC 1.2.3.1). Catalysed by aldehyde oxidase: AOX1 (114222997), 114225005, 114225222.
Pyridoxine <=> Pyridoxal. Pyridoxine + Oxygen <=> Pyridoxal + Hydrogen peroxide (R01711, EC 1.4.3.5). Catalysed by pyridoxamine 5'-phosphate oxidase: PNPO.
Pyridoxine => Pyridoxine phosphate. ATP + Pyridoxine <=> ADP + Pyridoxine phosphate (R01909, EC 2.7.1.35). Catalysed by pyridoxine kinase: PDXK.
Pyridoxine phosphate => Pyridoxine. Pyridoxine + Orthophosphate <=> Pyridoxine phosphate + H2O (R01911, EC 3.1.3.74). Catalysed by pyridoxal phosphatase: PDXP; pyridoxal phosphate phosphatase PHOSPHO2: PHOSPHO2.
Pyridoxamine phosphate => Pyridoxal phosphate. Pyridoxamine phosphate + H2O + Oxygen <=> Pyridoxal phosphate + Ammonia + Hydrogen peroxide (R00277, EC 1.4.3.5). Catalysed by pyridoxamine 5'-phosphate oxidase: PNPO.
Pyridoxamine <=> Pyridoxal. Pyridoxamine + H2O + Oxygen <=> Pyridoxal + Ammonia + Hydrogen peroxide (R01710, EC 1.4.3.5). Catalysed by pyridoxamine 5'-phosphate oxidase: PNPO.
Pyridoxamine => Pyridoxamine phosphate. ATP + Pyridoxamine <=> ADP + Pyridoxamine phosphate (R02493, EC 2.7.1.35). Catalysed by pyridoxine kinase: PDXK.
Pyridoxamine phosphate => Pyridoxamine. Pyridoxamine + Orthophosphate <=> Pyridoxamine phosphate + H2O (R02494, EC 3.1.3.74). Catalysed by pyridoxal phosphatase: PDXP; pyridoxal phosphate phosphatase PHOSPHO2: PHOSPHO2.

## Compounds on the reference map, across all species
Pyridoxal phosphate; L-Glutamine; D-Ribose 5-phosphate; D-Glyceraldehyde 3-phosphate; Succinate semialdehyde; Pyridoxal; Glycolaldehyde; D-Erythrose 4-phosphate; Pyridoxine; Pyridoxamine; Pyridoxine phosphate; Pyridoxamine phosphate; 4-Pyridoxate; 4-Pyridoxolactone; 2-(Acetamidomethylene)succinate; 3-Hydroxy-2-methylpyridine-5-carboxylate; 4-Phospho-D-erythronate; 2-(Hydroxymethyl)-4-oxobutanoate; 3-Hydroxy-2-methylpyridine-4,5-dicarboxylate; 2-(Hydroxymethyl)-3-(acetamidomethylene)succinate; 3-Hydroxy-4-hydroxymethyl-2-methylpyridine-5-carboxylate; 2-Methyl-3-hydroxy-5-formylpyridine-4-carboxylate; Isopyridoxal; 5-Pyridoxolactone; 2-Oxo-3-hydroxy-4-phosphobutanoate; O-Phospho-4-hydroxy-L-threonine; 4-Hydroxy-L-threonine; 2-Amino-3-oxo-4-phosphonooxybutyrate; 3-Amino-2-oxopropyl phosphate

This pathway is Vitamin B6 metabolism - Eumetopias jubatus (Steller sea lion).
KEGG pathway eju00750
Class: Metabolism > Metabolism of cofactors and vitamins

## Related pathways
Glycolysis / Gluconeogenesis; Pentose phosphate pathway; Glyoxylate and dicarboxylate metabolism; Butanoate metabolism; Thiamine metabolism
